Coenzyme A biosynthesis in Desulfotignum phosphitoxidans DSM 13687

Class: Cofactor biosynthesis. Proteins placed by automatic annotation (unreviewed entries).

Sub-pathway: CoA from (R)-pantothenate
Step 1 of 5: pantothenate kinase (EC 2.7.1.33). Genes: coaX (Dpo_14c00420, S0FR39)
  (R)-pantothenate + ATP = (R)-4'-phosphopantothenate + ADP + H(+) [RHEA:16373]
Step 3 of 5: phosphopantothenoylcysteine decarboxylase (EC 4.1.1.36); phosphopantothenate--cysteine ligase (CTP) (EC 6.3.2.5). Genes: coaBC (Dpo_2c02940, S0G761)
  N-[(R)-4-phosphopantothenoyl]-L-cysteine + H(+) = (R)-4'-phosphopantetheine + CO2 [RHEA:16793]
  (R)-4'-phosphopantothenate + L-cysteine + CTP = N-[(R)-4-phosphopantothenoyl]-L-cysteine + CMP + diphosphate + H(+) [RHEA:19397]
Step 4 of 5: pantetheine-phosphate adenylyltransferase (EC 2.7.7.3). Genes: coaD (Dpo_8c00640, S0G2K7)
  (R)-4'-phosphopantetheine + ATP + H(+) = 3'-dephospho-CoA + diphosphate [RHEA:19801]
Step 5 of 5: dephospho-CoA kinase (EC 2.7.1.24). Genes: coaE (Dpo_5c02550, S0G1I3)
  3'-dephospho-CoA + ATP = ADP + CoA + H(+) [RHEA:18245]
